Organism: Sanguibacter gelidistatuariae. Proteins placed by automatic annotation (unreviewed entries).

Sub-pathway: UMP from uracil
Step 1 of 1: uracil phosphoribosyltransferase (EC 2.4.2.9). Genes: upp (SAMN05216410_0332, A0A1G6GPB9)
  UMP + diphosphate = 5-phospho-alpha-D-ribose 1-diphosphate + uracil [RHEA:13017]

Pathway: UMP biosynthesis via salvage pathway (pyrimidine metabolism) in Sanguibacter gelidistatuariae.
